Organism: Chlamydomonas reinhardtii
Source: MapMan bin assignment (MapMan 3, JGI v5.5)

Subgroup 1 (3):
- CHLRE_02g141050v5 (uncharacterized protein)
- CHLRE_04g214250v5 (uncharacterized protein)
- CHLRE_16g689647v5 (uncharacterized protein)

MapMan bin: "development > unspecified;micro RNA, natural antisense etc;protein > synthesis
Parent bin: "development > unspecified;micro RNA, natural antisense etc;protein
Child terms with annotated genes: "development > unspecified;micro RNA, natural antisense etc;protein > synthesis > initiation;RNA (3)
